Organism: Accipiter nisus. Proteins placed by automatic annotation (unreviewed entries).

Member: alpha-1,3-mannosyl-glycoprotein 2-beta-N-acetylglucosaminyltransferase (EC 2.4.1.101). Genes: ENSANIG00000013333.1 (A0A8B9N7F1)
  N(4)-(alpha-D-Man-(1->3)-[alpha-D-Man-(1->3)-[alpha-D-Man-(1->6)]-alpha-D-Man-(1->6)]-beta-D-Man-(1->4)-beta-D-GlcNAc-(1->4)-beta-D-GlcNAc)-L-asparaginyl-[protein] (N-glucan mannose isomer 5A1,2) + UDP-N-acetyl-alpha-D-glucosamine = N(4)-{beta-D-GlcNAc-(1->2)-alpha-D-Man-(1->3)-[alpha-D-Man-(1->3)-[alpha-D-Man-(1->6)]-alpha-D-Man-(1->6)]-beta-D-Man-(1->4)-beta-D-GlcNAc-(1->4)-beta-D-GlcNAc}-L-asparaginyl-[protein] + UDP + H(+) [RHEA:11456]
Member: alpha-1,6-mannosyl-glycoprotein 2-beta-N-acetylglucosaminyltransferase (EC 2.4.1.143). Genes: ENSANIG00000006394.1 (A0A8B9MII9)
  an N(4)-{beta-D-GlcNAc-(1->2)-alpha-D-Man-(1->3)-[alpha-D-Man-(1->6)]-beta-D-Man-(1->4)-beta-D-GlcNAc-(1->4)-beta-D-GlcNAc}-L-asparaginyl-[protein] + UDP-N-acetyl-alpha-D-glucosamine = N(4)-{beta-D-GlcNAc-(1->2)-alpha-D-Man-(1->3)-[beta-D-GlcNAc-(1->2)-alpha-D-Man-(1->6)]-beta-D-Man-(1->4)-beta-D-GlcNAc-(1->4)-beta-D-GlcNAc}-L-asparaginyl-[protein] + UDP + H(+) [RHEA:12941]
Member: UDP-N-acetylglucosamine--dolichyl-phosphate N-acetylglucosaminephosphotransferase (EC 2.7.8.15). Genes: ENSANIG00000007609.1 (A0A8B9MMB7)
  a di-trans,poly-cis-dolichyl phosphate + UDP-N-acetyl-alpha-D-glucosamine = an N-acetyl-alpha-D-glucosaminyl-diphospho-di-trans,poly-cis-dolichol + UMP [RHEA:13289]
Member: dolichyldiphosphatase (EC 3.6.1.43). Genes: ENSANIG00000012917.1 (A0A8B9N901)
  a di-trans,poly-cis-dolichyl diphosphate + H2O = a di-trans,poly-cis-dolichyl phosphate + phosphate + H(+) [RHEA:14385]
Member: xylosylprotein 4-beta-galactosyltransferase (EC 2.4.1.133). Genes: ENSANIG00000014088.1 (A0A8B9RZQ2)
  3-O-(beta-D-xylosyl)-L-seryl-[protein] + UDP-alpha-D-galactose = 3-O-(beta-D-galactosyl-(1->4)-beta-D-xylosyl)-L-seryl-[protein] + UDP + H(+) [RHEA:15297]
Member: N-acetylgalactosaminide beta-1,3-galactosyltransferase (EC 2.4.1.122). Genes: ENSANIG00000003014.1 (A0A8B9M8U3), ENSANIG00000012940.1 (A0A8B9NAM8)
  an N-acetyl-alpha-D-galactosaminyl derivative + UDP-alpha-D-galactose = a beta-D-galactosyl-(1->3)-N-acetyl-alpha-D-galactosaminyl derivative + UDP + H(+) [RHEA:15621]
Member: glucuronosyl-N-acetylglucosaminyl-proteoglycan 4-alpha-N-acetylglucosaminyltransferase (EC 2.4.1.224). Genes: ENSANIG00000008637.1 (A0A8B9RVU5)
  3-O-{[(1->4)-beta-D-GlcA-(1->4)-alpha-D-GlcNAc](n)-(1->4)-beta-D-GlcA-(1->3)-beta-D-Gal-(1->3)-beta-D-Gal-(1->4)-beta-D-Xyl}-L-seryl-[protein] + UDP-N-acetyl-alpha-D-glucosamine = 3-O-{alpha-D-GlcNAc-[(1->4)-beta-D-GlcA-(1->4)-alpha-D-GlcNAc](n)-(1->4)-beta-D-GlcA-(1->3)-beta-D-Gal-(1->3)-beta-D-Gal-(1->4)-beta-D-Xyl}-L-seryl-[protein] + UDP + H(+) [RHEA:16213]
Member: alpha-1,6-mannosyl-glycoprotein 6-beta-N-acetylglucosaminyltransferase (EC 2.4.1.155). Genes: ENSANIG00000005446.1 (A0A8B9MI71), ENSANIG00000006713.1 (A0A8B9MK26)
  N(4)-{beta-D-GlcNAc-(1->2)-[beta-D-GlcNAc-(1->4)]-alpha-D-Man-(1->3)-[beta-D-GlcNAc-(1->2)-alpha-D-Man-(1->6)]-beta-D-Man-(1->4)-beta-D-GlcNAc-(1->4)-beta-D-GlcNAc}-L-asparaginyl-[protein] + UDP-N-acetyl-alpha-D-glucosamine = N(4)-{beta-D-GlcNAc-(1->2)-[beta-D-GlcNAc-(1->4)]-alpha-D-Man-(1->3)-[beta-D-GlcNAc-(1->2)-[beta-D-GlcNAc-(1->6)]-alpha-D-Man-(1->6)]-beta-D-Man-(1->4)-beta-D-GlcNAc-(1->4)-beta-D-GlcNAc}-L-asparaginyl-[protein] + UDP + H(+) [RHEA:16921]
Member: dolichyl-phosphate-mannose--protein mannosyltransferase (EC 2.4.1.109). Genes: ENSANIG00000001633.1 (A0A8B9M3X7), ENSANIG00000002614.1 (A0A8B9RRJ4)
  a di-trans,poly-cis-dolichyl beta-D-mannosyl phosphate + L-seryl-[protein] = 3-O-(alpha-D-mannosyl)-L-seryl-[protein] + a di-trans,poly-cis-dolichyl phosphate + H(+) [RHEA:17377]
  a di-trans,poly-cis-dolichyl beta-D-mannosyl phosphate + L-threonyl-[protein] = 3-O-(alpha-D-mannosyl)-L-threonyl-[protein] + a di-trans,poly-cis-dolichyl phosphate + H(+) [RHEA:53396]
Member: N-acetyllactosamine synthase (EC 2.4.1.90). Genes: ENSANIG00000001878.1 (A0A8B9M634), ENSANIG00000003081.1 (A0A8B9M7E9), ENSANIG00000002984.1 (A0A8B9M917)
  N-acetyl-D-glucosamine + UDP-alpha-D-galactose = beta-D-galactosyl-(1->4)-N-acetyl-D-glucosamine + UDP + H(+) [RHEA:17745]
Member: N-acetyllactosamine synthase (EC 2.4.1.90); neolactotriaosylceramide beta-1,4-galactosyltransferase (EC 2.4.1.275); beta-N-acetylglucosaminylglycopeptide beta-1,4-galactosyltransferase (EC 2.4.1.38). Genes: ENSANIG00000006266.1 (A0A8B9ML42)
  N-acetyl-D-glucosamine + UDP-alpha-D-galactose = beta-D-galactosyl-(1->4)-N-acetyl-D-glucosamine + UDP + H(+) [RHEA:17745]
  a beta-D-GlcNAc-(1->3)-beta-D-Gal-(1->4)-beta-D-Glc-(1<->1)-Cer(d18:1(4E)) + UDP-alpha-D-galactose = a neolactoside nLc4Cer(d18:1(4E)) + UDP + H(+) [RHEA:31499]
  an N-acetyl-beta-D-glucosaminyl derivative + UDP-alpha-D-galactose = a beta-D-galactosyl-(1->4)-N-acetyl-beta-D-glucosaminyl derivative + UDP + H(+) [RHEA:22932]
  a beta-D-glucosylceramide + UDP-alpha-D-galactose = a beta-D-galactosyl-(1->4)-beta-D-glucosyl-(1<->1)-ceramide + UDP + H(+) [RHEA:62552]
  a neolactoside IV(3)-beta-GlcNAc-nLc4Cer + UDP-alpha-D-galactose = a neolactoside nLc6Cer + UDP + H(+) [RHEA:62548]
Member: dolichyl-phosphate beta-D-mannosyltransferase (EC 2.4.1.83). Genes: ENSANIG00000005461.1 (A0A8B9MFS1)
  a di-trans,poly-cis-dolichyl phosphate + GDP-alpha-D-mannose = a di-trans,poly-cis-dolichyl beta-D-mannosyl phosphate + GDP [RHEA:21184]
Member: dolichyl-diphosphooligosaccharide--protein glycotransferase (EC 2.4.99.18). Genes: ENSANIG00000000515.1 (A0A8B9M121), ENSANIG00000016409.1 (A0A8B9NIJ4)
  a di-trans,poly-cis-dolichyl diphosphooligosaccharide + L-asparaginyl-[protein] = N(4)-(oligosaccharide-(1->4)-N-acetyl-beta-D-glucosaminyl-(1->4)-N-acetyl-beta-D-glucosaminyl)-L-asparaginyl-[protein] + a di-trans,poly-cis-dolichyl diphosphate + H(+) [RHEA:22980]
Member: galactosylgalactosylxylosylprotein 3-beta-glucuronosyltransferase (EC 2.4.1.135). Genes: ENSANIG00000001882.1 (A0A8B9M192), ENSANIG00000003691.1 (A0A8B9M9A9), ENSANIG00000004456.1 (A0A8B9MF78), ENSANIG00000009306.1 (A0A8B9MV68)
  3-O-(beta-D-galactosyl-(1->3)-beta-D-galactosyl-(1->4)-beta-D-xylosyl)-L-seryl-[protein] + UDP-alpha-D-glucuronate = 3-O-(beta-D-GlcA-(1->3)-beta-D-Gal-(1->3)-beta-D-Gal-(1->4)-beta-D-Xyl)-L-seryl-[protein] + UDP + H(+) [RHEA:24168]
Member: GDP-Man:Man2GlcNAc2-PP-dolichol alpha-1,6-mannosyltransferase (EC 2.4.1.257); GDP-Man:Man1GlcNAc2-PP-dolichol alpha-1,3-mannosyltransferase (EC 2.4.1.132). Genes: ENSANIG00000012464.1 (A0A8B9N6M4)
  an alpha-D-Man-(1->3)-beta-D-Man-(1->4)-beta-D-GlcNAc-(1->4)-alpha-D-GlcNAc-diphospho-di-trans,poly-cis-dolichol + GDP-alpha-D-mannose = an alpha-D-Man-(1->3)-[alpha-D-Man-(1->6)]-beta-D-Man-(1->4)-beta-D-GlcNAc-(1->4)-alpha-D-GlcNAc-diphospho-di-trans,poly-cis-dolichol + GDP + H(+) [RHEA:29519]
  a beta-D-Man-(1->4)-beta-D-GlcNAc-(1->4)-alpha-D-GlcNAc-diphospho-di-trans,poly-cis-dolichol + GDP-alpha-D-mannose = an alpha-D-Man-(1->3)-beta-D-Man-(1->4)-beta-D-GlcNAc-(1->4)-alpha-D-GlcNAc-diphospho-di-trans,poly-cis-dolichol + GDP + H(+) [RHEA:29515]
  an alpha-D-Man-(1->6)-beta-D-Man-(1->4)-beta-D-GlcNAc-(1->4)-alpha-D-GlcNAc-diphospho-di-trans,poly-cis-dolichol + GDP-alpha-D-mannose = an alpha-D-Man-(1->3)-[alpha-D-Man-(1->6)]-beta-D-Man-(1->4)-beta-D-GlcNAc-(1->4)-alpha-D-GlcNAc-diphospho-di-trans,poly-cis-dolichol + GDP + H(+) [RHEA:79027]
  a beta-D-Man-(1->4)-beta-D-GlcNAc-(1->4)-alpha-D-GlcNAc-diphospho-di-trans,poly-cis-dolichol + GDP-alpha-D-mannose = an alpha-D-Man-(1->6)-beta-D-Man-(1->4)-beta-D-GlcNAc-(1->4)-alpha-D-GlcNAc-diphospho-di-trans,poly-cis-dolichol + GDP + H(+) [RHEA:79023]
Member: GDP-Man:Man3GlcNAc2-PP-dolichol alpha-1,2-mannosyltransferase (EC 2.4.1.131). Genes: ENSANIG00000013490.1 (A0A8B9N7G0)
  an alpha-D-Man-(1->3)-[alpha-D-Man-(1->6)]-beta-D-Man-(1->4)-beta-D-GlcNAc-(1->4)-alpha-D-GlcNAc-diphospho-di-trans,poly-cis-dolichol + 2 GDP-alpha-D-mannose = an alpha-D-Man-(1->2)-alpha-D-Man-(1->2)-alpha-D-Man-(1->3)-[alpha-D-Man-(1->6)]-beta-D-Man-(1->4)-beta-D-GlcNAc-(1->4)-alpha-D-GlcNAc-diphospho-di-trans,poly-cis-dolichol + 2 GDP + 2 H(+) [RHEA:29523]
Member: dolichyl-P-Man:Man5GlcNAc2-PP-dolichol alpha-1,3-mannosyltransferase (EC 2.4.1.258). Genes: ENSANIG00000011189.1 (A0A8B9N4G3)
  an alpha-D-Man-(1->2)-alpha-D-Man-(1->2)-alpha-D-Man-(1->3)-[alpha-D-Man-(1->6)]-beta-D-Man-(1->4)-beta-D-GlcNAc-(1->4)-alpha-D-GlcNAc-diphospho-di-trans,poly-cis-dolichol + a di-trans,poly-cis-dolichyl beta-D-mannosyl phosphate = an alpha-D-Man-(1->2)-alpha-D-Man-(1->2)-alpha-D-Man-(1->3)-[alpha-D-Man-(1->3)-alpha-D-Man-(1->6)]-beta-D-Man-(1->4)-beta-D-GlcNAc-(1->4)-alpha-D-GlcNAc-diphospho-di-trans,poly-cis-dolichol + a di-trans,poly-cis-dolichyl phosphate + H(+) [RHEA:29527]
Member: dolichyl-P-Man:Man7GlcNAc2-PP-dolichol alpha-1,6-mannosyltransferase (EC 2.4.1.260). Genes: ENSANIG00000017576.1 (A0A8B9NNS7)
  an alpha-D-Man-(1->2)-alpha-D-Man-(1->2)-alpha-D-Man-(1->3)-[alpha-D-Man-(1->2)-alpha-D-Man-(1->3)-alpha-D-Man-(1->6)]-beta-D-Man-(1->4)-beta-D-GlcNAc-(1->4)-alpha-D-GlcNAc-diphospho-di-trans,poly-cis-dolichol + a di-trans,poly-cis-dolichyl beta-D-mannosyl phosphate = an alpha-D-Man-(1->2)-alpha-D-Man-(1->2)-alpha-D-Man-(1->3)-[alpha-D-Man-(1->2)-alpha-D-Man-(1->3)-[alpha-D-Man-(1->6)]-alpha-D-Man-(1->6)]-beta-D-Man-(1->4)-beta-D-GlcNAc-(1->4)-alpha-D-GlcNAc-diphospho-di-trans,poly-cis-dolichol + a di-trans,poly-cis-dolichyl phosphate + H(+) [RHEA:29535]
Member: dolichyl-P-Glc:Man9GlcNAc2-PP-dolichol alpha-1,3-glucosyltransferase (EC 2.4.1.267). Genes: ENSANIG00000009679.1 (A0A8B9MZ31)
  an alpha-D-Man-(1->2)-alpha-D-Man-(1->2)-alpha-D-Man-(1->3)-[alpha-D-Man-(1->2)-alpha-D-Man-(1->3)-[alpha-D-Man-(1->2)-alpha-D-Man-(1->6)]-alpha-D-Man-(1->6)]-beta-D-Man-(1->4)-beta-D-GlcNAc-(1->4)-alpha-D-GlcNAc-diphospho-di-trans,poly-cis-dolichol + a di-trans,poly-cis-dolichyl beta-D-glucosyl phosphate = an alpha-D-Glc-(1->3)-alpha-D-Man-(1->2)-alpha-D-Man-(1->2)-alpha-D-Man-(1->3)-[alpha-D-Man-(1->2)-alpha-D-Man-(1->3)-[alpha-D-Man-(1->2)-alpha-D-Man-(1->6)]-alpha-D-Man-(1->6)]-beta-D-Man-(1->4)-beta-D-GlcNAc-(1->4)-alpha-D-GlcNAc-diphospho-di-trans,poly-cis-dolichol + a di-trans,poly-cis-dolichyl phosphate + H(+) [RHEA:30635]
Member: glucosylceramide beta-1,4-galactosyltransferase (EC 2.4.1.274). Genes: ENSANIG00000006541.1 (A0A8B9MLW6), ENSANIG00000010183.1 (A0A8B9MWD7)
  a beta-D-glucosyl-(1<->1')-N-acylsphing-4-enine + UDP-alpha-D-galactose = a beta-D-Gal-(1->4)-beta-D-Glc-(1<->1)-Cer(d18:1(4E)) + UDP + H(+) [RHEA:31495]
Member: protein O-mannose beta-1,4-N-acetylglucosaminyltransferase (EC 2.4.1.312). Genes: ENSANIG00000014621.1 (A0A8B9NGM2)
  3-O-(alpha-D-mannosyl)-L-threonyl-[protein] + UDP-N-acetyl-alpha-D-glucosamine = 3-O-(N-acetyl-beta-D-glucosaminyl-(1->4)-alpha-D-mannosyl)-L-threonyl-[protein] + UDP + H(+) [RHEA:37663]
Member. Genes: ENSANIG00000003482.1 (A0A8B9MA30)
  3-O-[beta-D-Xyl-(1->4)-Rib-ol-P-Rib-ol-P-3-beta-D-GalNAc-(1->3)-beta-D-GlcNAc-(1->4)-(O-6-P-alpha-D-Man)]-Thr-[protein] + UDP-alpha-D-glucuronate = 3-O-[beta-D-GlcA-(1->3)-beta-D-Xyl-(1->4)-Rib-ol-P-Rib-ol-P-3-beta-D-GalNAc-(1->3)-beta-D-GlcNAc-(1->4)-(O-6-P-alpha-D-Man)]-Thr-[protein] + UDP + H(+) [RHEA:46860]
Member: polypeptide N-acetylgalactosaminyltransferase (EC 2.4.1.41). Genes: ENSANIG00000008507.1 (A0A8B9MQX4), ENSANIG00000008693.1 (A0A8B9MV01), ENSANIG00000015464.1 (A0A8B9NDE6), ENSANIG00000017371.1 (A0A8B9NKP1), ENSANIG00000003542.1 (A0A8B9RRI2), ENSANIG00000004489.1 (A0A8B9RS74)
  L-threonyl-[protein] + UDP-N-acetyl-alpha-D-galactosamine = a 3-O-[N-acetyl-alpha-D-galactosaminyl]-L-threonyl-[protein] + UDP + H(+) [RHEA:52424]
  L-seryl-[protein] + UDP-N-acetyl-alpha-D-galactosamine = a 3-O-[N-acetyl-alpha-D-galactosaminyl]-L-seryl-[protein] + UDP + H(+) [RHEA:23956]
Member: ditrans,polycis-polyprenyl diphosphate synthase [(2E,6E)-farnesyl diphosphate specific] (EC 2.5.1.87). Genes: ENSANIG00000003427.1 (A0A8B9MGK7)
  n isopentenyl diphosphate + (2E,6E)-farnesyl diphosphate = a di-trans,poly-cis-polyprenyl diphosphate + n diphosphate [RHEA:53008]
Member: dolichyl-phosphate-mannose--protein mannosyltransferase (EC 2.4.1.109). Genes: ENSANIG00000001633.1 (A0A8B9M2K5)
  a di-trans,poly-cis-dolichyl beta-D-mannosyl phosphate + L-threonyl-[protein] = 3-O-(alpha-D-mannosyl)-L-threonyl-[protein] + a di-trans,poly-cis-dolichyl phosphate + H(+) [RHEA:53396]
  a di-trans,poly-cis-dolichyl beta-D-mannosyl phosphate + L-seryl-[protein] = 3-O-(alpha-D-mannosyl)-L-seryl-[protein] + a di-trans,poly-cis-dolichyl phosphate + H(+) [RHEA:17377]
Member. Genes: ENSANIG00000006137.1 (A0A8B9MKR1)
  3-O-(alpha-D-mannosyl)-L-threonyl-[protein] + UDP-N-acetyl-alpha-D-glucosamine = 3-O-(N-acetyl-beta-D-glucosaminyl-(1->2)-alpha-D-mannosyl)-L-threonyl-[protein] + UDP + H(+) [RHEA:54128]
Member. Genes: ENSANIG00000006351.1 (A0A8B9MLF3)
  an N-acetyl-alpha-neuraminyl-(2->3)-beta-D-galactosyl-(1->4)-N-acetyl-beta-D-glucosaminyl derivative + GDP-beta-L-fucose = an alpha-Neu5Ac-(2->3)-beta-D-Gal-(1->4)-[alpha-L-Fuc-(1->3)]-beta-D-GlcNAc derivative + GDP + H(+) [RHEA:56076]
Member: 4-galactosyl-N-acetylglucosaminide 3-alpha-L-fucosyltransferase (EC 2.4.1.152). Genes: ENSANIG00000000101.1 (A0A8B9RP61)
  an N-acetyl-alpha-neuraminyl-(2->3)-beta-D-galactosyl-(1->4)-N-acetyl-beta-D-glucosaminyl derivative + GDP-beta-L-fucose = an alpha-Neu5Ac-(2->3)-beta-D-Gal-(1->4)-[alpha-L-Fuc-(1->3)]-beta-D-GlcNAc derivative + GDP + H(+) [RHEA:56076]
  a beta-D-galactosyl-(1->4)-N-acetyl-beta-D-glucosaminyl derivative + GDP-beta-L-fucose = a beta-D-galactosyl-(1->4)-[alpha-L-fucosyl-(1->3)]-N-acetyl-beta-D-glucosaminyl derivative + GDP + H(+) [RHEA:14257]
  a neolactoside nLc4Cer + GDP-beta-L-fucose = a neolactoside III(3)-alpha-Fuc-nLc4Cer + GDP + H(+) [RHEA:48376]
  an alpha-Neu5Ac-(2->3)-beta-D-Gal-(1->4)-beta-D-GlcNAc-(1->3)-beta-D-Gal-(1->4)-beta-D-GlcNAc derivative + GDP-beta-L-fucose = an alpha-Neu5Ac-(2->3)-beta-D-Gal-(1->4)-beta-D-GlcNAc-(1->3)-beta-D-Gal-(1->4)-[alpha-L-Fuc-(1->3)]-beta-D-GlcNAc derivative + GDP + H(+) [RHEA:68044]
  alpha-N-glycoloylneuraminosyl-(2->3)-beta-D-galactosyl-(1->4)-N-acetyl-beta-D-glucosaminyl-(1->3)-beta-D-galactosyl-(1->4)-N-acetyl-beta-D-glucosaminyl-(1->3)-beta-D-galactosyl-(1->4)-beta-D-glucosyl-(1<->1')-ceramide + GDP-beta-L-fucose = alpha-N-glycoloylneuraminosyl-(2->3)-beta-D-galactosyl-(1->4)-N-acetyl-beta-D-glucosaminyl-(1->3)-beta-D-galactosyl-(1->4)-[alpha-L-fucosyl-(1->3)]-N-acetyl-beta-D-glucosaminyl-(1->3)-beta-D-galactosyl-(1->4)-beta-D-glucosyl-(1<->1')-ceramide + GDP + H(+) [RHEA:48388]
  beta-D-Gal-(1->4)-beta-D-GlcNAc-(1->3)-beta-D-Gal-(1->4)-D-Glc + GDP-beta-L-fucose = beta-D-Gal-(1->4)-[alpha-L-Fuc-(1->3)]-beta-D-GlcNAc-(1->3)-beta-D-Gal-(1->4)-D-Glc + GDP + H(+) [RHEA:77187]
  alpha-D-galactosyl-(1->3)-beta-D-galactosyl-(1->4)-N-acetyl-beta-D-glucosaminyl-(1->3)-beta-D-galactosyl-(1->4)-beta-D-glucosyl-(1<->1')-ceramide + GDP-beta-L-fucose = a neolactoside IV(3)-alpha-Gal,III(3)-alpha-Fuc-nLc4Cer + GDP + H(+) [RHEA:48380]
  an alpha-L-Fuc-(1->2)-beta-D-Gal-(1->4)-beta-D-GlcNAc derivative + GDP-beta-L-fucose = an alpha-L-Fuc-(1->2)-beta-D-Gal-(1->4)-[alpha-L-Fuc-(1->3)]-beta-D-GlcNAc derivative + GDP + H(+) [RHEA:77191]
Member: 4-galactosyl-N-acetylglucosaminide 3-alpha-L-fucosyltransferase (EC 2.4.1.152); 3-galactosyl-N-acetylglucosaminide 4-alpha-L-fucosyltransferase (EC 2.4.1.65). Genes: ENSANIG00000002432.1 (A0A8B9M6Q9)
  an N-acetyl-alpha-neuraminyl-(2->3)-beta-D-galactosyl-(1->4)-N-acetyl-beta-D-glucosaminyl derivative + GDP-beta-L-fucose = an alpha-Neu5Ac-(2->3)-beta-D-Gal-(1->4)-[alpha-L-Fuc-(1->3)]-beta-D-GlcNAc derivative + GDP + H(+) [RHEA:56076]
  a beta-D-galactosyl-(1->4)-N-acetyl-beta-D-glucosaminyl derivative + GDP-beta-L-fucose = a beta-D-galactosyl-(1->4)-[alpha-L-fucosyl-(1->3)]-N-acetyl-beta-D-glucosaminyl derivative + GDP + H(+) [RHEA:14257]
  an alpha-Neu5Ac-(2->3)-beta-D-Gal-(1->4)-beta-D-GlcNAc-(1->3)-beta-D-Gal-(1->4)-[alpha-L-Fuc-(1->3)]-beta-D-GlcNAc derivative + GDP-beta-L-fucose = an alpha-Neu5Ac-(2->3)-beta-D-Gal-(1->4)-[alpha-L-Fuc-(1->3)]-beta-D-GlcNAc-(1->3)-beta-D-Gal-(1->4)-[alpha-L-Fuc-(1->3)]-beta-D-GlcNAc derivative + GDP + H(+) [RHEA:52864]
  beta-D-galactosyl-(1->4)-N-acetyl-D-glucosamine + GDP-beta-L-fucose = beta-D-galactosyl-(1->4)-[alpha-L-fucosyl-(1->3)]-N-acetyl-D-glucosamine + GDP + H(+) [RHEA:62824]
  a beta-D-galactosyl-(1->3)-N-acetyl-beta-D-glucosaminyl derivative + GDP-beta-L-fucose = a beta-D-galactosyl-(1->3)-[alpha-L-fucosyl-(1->4)]-N-acetyl-beta-D-glucosaminyl derivative + GDP + H(+) [RHEA:23628]
  an alpha-Neu5Ac-(2->3)-beta-D-Gal-(1->3)-D-GlcNAc derivative + GDP-beta-L-fucose = an alpha-Neu5Ac-(2->3)-beta-D-Gal-(1->3)-[alpha-L-Fuc-(1->4)]-beta-D-GlcNAc derivative + GDP + H(+) [RHEA:62904]
Member: 4-galactosyl-N-acetylglucosaminide 3-alpha-L-fucosyltransferase (EC 2.4.1.152). Genes: ENSANIG00000008974.1 (A0A8B9MV89)
  an N-acetyl-alpha-neuraminyl-(2->3)-beta-D-galactosyl-(1->4)-N-acetyl-beta-D-glucosaminyl derivative + GDP-beta-L-fucose = an alpha-Neu5Ac-(2->3)-beta-D-Gal-(1->4)-[alpha-L-Fuc-(1->3)]-beta-D-GlcNAc derivative + GDP + H(+) [RHEA:56076]
  a beta-D-galactosyl-(1->4)-N-acetyl-beta-D-glucosaminyl derivative + GDP-beta-L-fucose = a beta-D-galactosyl-(1->4)-[alpha-L-fucosyl-(1->3)]-N-acetyl-beta-D-glucosaminyl derivative + GDP + H(+) [RHEA:14257]
  an alpha-Neu5Ac-(2->3)-beta-D-Gal-(1->4)-beta-D-GlcNAc-(1->3)-beta-D-Gal-(1->4)-beta-D-GlcNAc derivative + GDP-beta-L-fucose = an alpha-Neu5Ac-(2->3)-beta-D-Gal-(1->4)-beta-D-GlcNAc-(1->3)-beta-D-Gal-(1->4)-[alpha-L-Fuc-(1->3)]-beta-D-GlcNAc derivative + GDP + H(+) [RHEA:68044]
  an alpha-Neu5Ac-(2->3)-beta-D-Gal-(1->4)-beta-D-GlcNAc6S derivative + GDP-beta-L-fucose = an alpha-Neu5Ac-(2->3)-beta-D-Gal-(1->4)-[alpha-L-Fuc-(1->3)]-beta-D-GlcNAc6S derivative + GDP + H(+) [RHEA:62004]
Member: peptide-O-fucosyltransferase (EC 2.4.1.221). Genes: ENSANIG00000015136.1 (A0A8B9NIJ5), ENSANIG00000010661.1 (A0A8B9RX91)
  L-seryl-[protein] + GDP-beta-L-fucose = 3-O-(alpha-L-fucosyl)-L-seryl-[protein] + GDP + H(+) [RHEA:63644]
  L-threonyl-[protein] + GDP-beta-L-fucose = 3-O-(alpha-L-fucosyl)-L-threonyl-[protein] + GDP + H(+) [RHEA:70491]
Member: peptide-O-fucosyltransferase (EC 2.4.1.221). Genes: ENSANIG00000014403.1 (A0A8B9ND33)
  L-threonyl-[protein] + GDP-beta-L-fucose = 3-O-(alpha-L-fucosyl)-L-threonyl-[protein] + GDP + H(+) [RHEA:70491]
  L-seryl-[protein] + GDP-beta-L-fucose = 3-O-(alpha-L-fucosyl)-L-seryl-[protein] + GDP + H(+) [RHEA:63644]
Member: polyprenal reductase (EC 1.3.1.94); 3-oxo-5alpha-steroid 4-dehydrogenase (NADP(+)) (EC 1.3.1.22). Genes: ENSANIG00000005081.1 (A0A8B9MH19)
  a di-trans,poly-cis-dolichal + NADP(+) = a di-trans,poly-cis-polyprenal + NADPH + H(+) [RHEA:80727]
  a 3-oxo-5alpha-steroid + NADP(+) = a 3-oxo-Delta(4)-steroid + NADPH + H(+) [RHEA:54384]
  17beta-hydroxy-5alpha-androstan-3-one + NADP(+) = testosterone + NADPH + H(+) [RHEA:50820]
  androst-4-ene-3,17-dione + NADPH + H(+) = 5alpha-androstan-3,17-dione + NADP(+) [RHEA:50816]
Other members. Genes: ENSANIG00000000243.1 (A0A8B9LXK0), ENSANIG00000002828.1 (A0A8B9M5Y0), ENSANIG00000002296.1 (A0A8B9M794), ENSANIG00000005493.1 (A0A8B9MIJ0), ENSANIG00000006971.1 (A0A8B9MNH3), ENSANIG00000010475.1 (A0A8B9MXR4), ENSANIG00000010733.1 (A0A8B9N1J4), ENSANIG00000011248.1 (A0A8B9N1R9), ENSANIG00000011549.1 (A0A8B9N2V9), ENSANIG00000012442.1 (A0A8B9N8B5), ENSANIG00000013647.1 (A0A8B9NAC1), ENSANIG00000013921.1 (A0A8B9NCG1), ENSANIG00000014873.1 (A0A8B9NER5), ENSANIG00000017710.1 (A0A8B9NMZ9), ENSANIG00000018027.1 (A0A8B9NN60), ENSANIG00000008421.1 (A0A8B9RUX5), ENSANIG00000013358.1 (A0A8B9RY98), ENSANIG00000015600.1 (A0A8B9RZU3)

Pathway: protein glycosylation (protein modification) in Accipiter nisus.
